Pathway: Colorectal cancer - Mandrillus leucophaeus (drill)
KEGG pathway mleu05210
Organism: Mandrillus leucophaeus (drill) (Eukaryotes > Animals > Mammals > Primates)
Projected from a reference pathway through KEGG orthologs, so not all of it need apply to this organism.
Class: Human Diseases > Cancer: specific types

Colorectal cancer (CRC) is the second largest cause of cancer-related deaths in Western countries. CRC arises from the colorectal epithelium as a result of the accumulation of genetic alterations in defined oncogenes and tumour suppressor genes (TSG). Two major mechanisms of genomic instability have been identified in sporadic CRC progression. The first, known as chromosomal instability (CIN), results from a series of genetic changes that involve the activation of oncogenes such as K-ras and inactivation of TSG such as p53, DCC/Smad4, and APC. The second, known as microsatellite instability (MSI), results from inactivation of the DNA mismatch repair genes MLH1 and/or MSH2 by hypermethylation of their promoter, and secondary mutation of genes with coding microsatellites, such as transforming growth factor receptor II (TGF-RII) and BAX. Hereditary syndromes have germline mutations in specific genes (mutation in the tumour suppressor gene APC on chromosome 5q in FAP, mutated DNA mismatch repair genes in HNPCC).

Interactions and regulation (reference wiring, genes placed by orthology)
* Key: -> activation, -| inhibition, => induced expression, =| repressed expression, --- binding, -+- dissociation, ..> indirect effect, -/- lost interaction, ... state change.
* GSK3B -/- CTNNB1
* CTNNB1 -> TCF7 group (TCF7, TCF7L1, TCF7L2, LEF1)
* TCF7 group => BIRC5/105537660 [BIRC5]; MYC; CCND1
* KRAS -> PIK3CA group (PIK3CA, PIK3CB, PIK3CD, PIK3R2, PIK3R1, PIK3R3); BRAF/RAF1/ARAF; RGL4 group (RGL4, RALGDS, 105552366 [RALGDS], 105533469 [RALGDS], 105530438 [RALGDS], 105537592 [RALGDS])
* PIK3CA group -> AKT3/AKT1/AKT2
* AKT3/AKT1/AKT2 phosphorylates GSK3B, BAD and CASP9
* BRAF/RAF1/ARAF phosphorylates MAP2K1/MAP2K2
* MAP2K1/MAP2K2 phosphorylates MAPK3/MAPK1
* MAPK3/MAPK1 phosphorylates JUN, FOS and MYC
* MYC => CCND1
* FOS => CCND1
* JUN => CCND1
* RGL4 group -> RALA/RALB
* RALA/RALB -> RAC1 group (RAC1, RAC2, RAC3, RHOA, 105546567 [RAC1])
* RAC1 group -> MAPK8/MAPK10/MAPK9
* the complex of TGFBR1 + TGFBR2 -/- SMAD2/SMAD3
* SMAD2/SMAD3 --- SMAD4
* CASP3/105552669 [CASP3] -> 105534661 [DCC]
* 105534661 [DCC] -/- the complex of CASP9 + APPL1
* the complex of CASP9 + APPL1 -/- CASP3/105552669 [CASP3]
* BAX -| BCL2
* EGF -> EGFR
* EGFR -> GRB2
* EGFR -> PIK3CA group (indirect effect)
* GRB2 -> SOS1/SOS2
* SOS1/SOS2 -> HRAS/KRAS/NRAS
* HRAS/KRAS/NRAS -> BRAF/RAF1/ARAF
* BRAF/RAF1/ARAF -> MAP2K1/MAP2K2 (phosphorylation)
* MAP2K1/MAP2K2 -> MAPK3/MAPK1 (phosphorylation)
* PIK3CA group -> Phosphatidylinositol-3,4,5-trisphosphate
* Phosphatidylinositol-3,4,5-trisphosphate -> AKT3/AKT1/AKT2
* AKT3/AKT1/AKT2 -> MTOR
* MTOR -> RPS6KB1/RPS6KB2
* PMAIP1 -| BCL2
* BCL2L11 -| BCL2
* BAD -| BCL2
* BBC3 -| BCL2
* TP53 -/- CDKN1A; GADD45B/GADD45G/GADD45A; BAX; BAK1; DDB2; POLK
* TGFA -> EGFR
* EREG -> EGFR
* AREG -> EGFR

Genes
* GSK3B (105544615): glycogen synthase kinase-3 beta isoform X1 [K03083; EC 2.7.11.26]
* AXIN1 (105529686): axin-1 [K02157]
* AXIN2 (105548236): axin-2 [K04385]
* CTNNB1 (105542652): catenin beta-1 isoform X1 [K02105]
* APC2 (105551991): adenomatous polyposis coli protein 2 [K02085]
* APC (105529034): adenomatous polyposis coli protein [K02085]
* TCF7 (105531321): transcription factor 7 isoform X1 [K02620]
* TCF7L1 (105528862): transcription factor 7-like 1 [K04490]
* TCF7L2 (105530146): transcription factor 7-like 2 isoform X1 [K04491]
* LEF1 (105546575): lymphoid enhancer-binding factor 1 isoform X1 [K04492]
* BIRC5 (105545796): baculoviral IAP repeat-containing protein 5 isoform X1 [K08731]
* 105537660: baculoviral IAP repeat-containing protein 5-like isoform X1 [K08731]
* MYC (105537628): myc proto-oncogene protein [K04377]
* CCND1 (105544506): G1/S-specific cyclin-D1 [K04503]
* KRAS (105550009): GTPase KRas [K07827]
* PIK3CA (105539923): phosphatidylinositol 4,5-bisphosphate 3-kinase catalytic subunit alpha isoform [K00922; EC 2.7.1.153]
* PIK3CB (105552763): phosphatidylinositol 4,5-bisphosphate 3-kinase catalytic subunit beta isoform [K00922; EC 2.7.1.153]
* PIK3CD (105549588): phosphatidylinositol 4,5-bisphosphate 3-kinase catalytic subunit delta isoform [K00922; EC 2.7.1.153]
* PIK3R2 (105547376): phosphatidylinositol 3-kinase regulatory subunit beta [K02649]
* PIK3R1 (105543389): phosphatidylinositol 3-kinase regulatory subunit alpha isoform X1 [K02649]
* PIK3R3 (105531763): phosphatidylinositol 3-kinase regulatory subunit gamma isoform X1 [K02649]
* AKT3 (105540494): RAC-gamma serine/threonine-protein kinase isoform X1 [K04456; EC 2.7.11.1]
* AKT1 (105541755): RAC-alpha serine/threonine-protein kinase [K04456; EC 2.7.11.1]
* AKT2 (105542359): RAC-beta serine/threonine-protein kinase [K04456; EC 2.7.11.1]
* BAD (105549098): bcl2-associated agonist of cell death [K02158]
* CASP9 (105549432): caspase-9 isoform X1 [K04399; EC 3.4.22.62]
* ARAF (105541693): serine/threonine-protein kinase A-Raf [K08845; EC 2.7.11.1]
* BRAF (105550515): serine/threonine-protein kinase B-raf [K04365; EC 2.7.11.1]
* RAF1 (105542175): RAF proto-oncogene serine/threonine-protein kinase isoform X1 [K04366; EC 2.7.11.1]
* MAP2K1 (105530797): dual specificity mitogen-activated protein kinase kinase 1 [K04368; EC 2.7.12.2]
* MAP2K2 (105530027): dual specificity mitogen-activated protein kinase kinase 2 [K04369; EC 2.7.12.2]
* MAPK3 (105541405): mitogen-activated protein kinase 3 isoform X1 [K04371; EC 2.7.11.24]
* MAPK1 (105544764): mitogen-activated protein kinase 1 [K04371; EC 2.7.11.24]
* JUN (105534921): transcription factor AP-1 [K04448]
* FOS (105540805): proto-oncogene c-Fos isoform X1 [K04379]
* RGL4 (105546073): ral-GDS-related protein [K08732]
* 105552366: LOW QUALITY PROTEIN: ral-GDS-related protein-like [K08732]
* 105533469: LOW QUALITY PROTEIN: ral-GDS-related protein-like [K08732]
* RALGDS (105542946): ral guanine nucleotide dissociation stimulator isoform X1 [K08732]
* 105530438: ral-GDS-related protein-like [K08732]
* 105537592: ral-GDS-related protein-like [K08732]
* RALA (105534009): ras-related protein Ral-A [K07834]
* RALB (105542066): ras-related protein Ral-B isoform X1 [K07835]
* RAC1 (105551438): ras-related C3 botulinum toxin substrate 1 [K04392]
* 105546567: ras-related protein Rac1-like [K04392]
* RAC2 (105538902): ras-related C3 botulinum toxin substrate 2 isoform X1 [K07860]
* RAC3 (105531520): ras-related C3 botulinum toxin substrate 3 [K07861]
* RHOA (105540348): transforming protein RhoA [K04513]
* MAPK8 (105547365): mitogen-activated protein kinase 8 [K04440; EC 2.7.11.24]
* MAPK10 (105554734): mitogen-activated protein kinase 10 isoform X1 [K04440; EC 2.7.11.24]
* MAPK9 (105537274): mitogen-activated protein kinase 9 isoform X1 [K04440; EC 2.7.11.24]
* 105534661: netrin receptor DCC [K06765]
* 105552669: caspase 3 [K02187; EC 3.4.22.56]
* CASP3 (105553959): caspase-3 [K02187; EC 3.4.22.56]
* APPL1 (105552676): DCC-interacting protein 13-alpha [K08733]
* TGFB1 (105542552): transforming growth factor beta-1 [K13375]
* TGFB2 (105544786): transforming growth factor beta-2 isoform X1 [K13376]
* TGFB3 (105540815): transforming growth factor beta-3 [K13377]
* TGFBR1 (105549297): TGF-beta receptor type-1 [K04674; EC 2.7.11.30]
* TGFBR2 (105543507): TGF-beta receptor type-2 [K04388; EC 2.7.11.30]
* SMAD2 (105531149): mothers against decapentaplegic homolog 2 isoform X1 [K04500]
* SMAD3 (105530839): mothers against decapentaplegic homolog 3 isoform X1 [K23605]
* SMAD4 (105531177): mothers against decapentaplegic homolog 4 [K04501]
* MLH1 (105541060): DNA mismatch repair protein Mlh1 isoform X1 [K08734]
* MSH2 (105540850): DNA mismatch repair protein Msh2 [K08735]
* MSH3 (105550607): DNA mismatch repair protein Msh3 [K08736]
* MSH6 (105540838): DNA mismatch repair protein Msh6 isoform X1 [K08737]
* BAX (105539167): apoptosis regulator BAX isoform X1 [K02159]
* PMAIP1 (105553919): phorbol-12-myristate-13-acetate-induced protein 1 [K10131]
* BCL2L11 (105540034): bcl-2-like protein 11 isoform X1 [K16341]
* BBC3 (105531978): bcl-2-binding component 3 [K10132]
* BCL2 (105535165): apoptosis regulator Bcl-2 isoform X1 [K02161]
* 105533249: cytochrome c-like [K08738]
* 105553485: cytochrome c [K08738]
* 105553918: cytochrome c-like [K08738]
* 105549520: cytochrome c-like [K08738]
* TP53 (105549866): cellular tumor antigen p53 isoform X1 [K04451]
* CDKN1A (105544234): LOW QUALITY PROTEIN: cyclin-dependent kinase inhibitor 1 [K06625]
* GADD45B (105551969): growth arrest and DNA damage-inducible protein GADD45 beta isoform X1 [K04402]
* GADD45G (105535934): growth arrest and DNA damage-inducible protein GADD45 gamma [K04402]
* GADD45A (105550104): growth arrest and DNA damage-inducible protein GADD45 alpha isoform X1 [K04402]
* BAK1 (105544178): bcl-2 homologous antagonist/killer isoform X1 [K14021]
* DDB2 (105554817): DNA damage-binding protein 2 isoform X1 [K10140]
* POLK (105551317): DNA polymerase kappa [K03511; EC 2.7.7.7]
* EGF (105532399): pro-epidermal growth factor isoform X1 [K04357]
* TGFA (105529939): protransforming growth factor alpha isoform X1 [K08774]
* EREG (105529095): proepiregulin [K09784]
* AREG (105529096): amphiregulin [K09782]
* EGFR (105529594): epidermal growth factor receptor [K04361; EC 2.7.10.1]
* GRB2 (105538707): growth factor receptor-bound protein 2 isoform X1 [K04364]
* SOS1 (105551898): son of sevenless homolog 1 [K03099]
* SOS2 (105553627): son of sevenless homolog 2 [K03099]
* HRAS (105549333): GTPase HRas isoform X1 [K02833]
* NRAS (105554356): GTPase NRas isoform X1 [K07828]
* MTOR (105551388): serine/threonine-protein kinase mTOR [K07203; EC 2.7.11.1]
* RPS6KB1 (105539063): ribosomal protein S6 kinase beta-1 isoform X1 [K04688; EC 2.7.11.1]
* RPS6KB2 (105544470): ribosomal protein S6 kinase beta-2 [K04688; EC 2.7.11.1]

Compounds on the reference map, across all species
Phosphatidylinositol-3,4,5-trisphosphate

Related pathways
* MAPK signaling pathway; ErbB signaling pathway; Cell cycle; p53 signaling pathway; mTOR signaling pathway; PI3K-Akt signaling pathway; Apoptosis; Wnt signaling pathway; TGF-beta signaling pathway
